Organism: Flexivirga aerilata. Proteins placed by automatic annotation (unreviewed entries).

Sub-pathway: L-serine from 3-phospho-D-glycerate
Step 1 of 3: phosphoglycerate dehydrogenase (EC 1.1.1.95); 2-oxoglutarate reductase (EC 1.1.1.399). Genes: serA (HJ588_09975, A0A849AJ76)
  (2R)-3-phosphoglycerate + NAD(+) = 3-phosphooxypyruvate + NADH + H(+) [RHEA:12641]
  (R)-2-hydroxyglutarate + NAD(+) = 2-oxoglutarate + NADH + H(+) [RHEA:49612]
Step 2 of 3: phosphoserine transaminase (EC 2.6.1.52). Genes: serC (HJ588_00600, A0A849AA23)
  O-phospho-L-serine + 2-oxoglutarate = 3-phosphooxypyruvate + L-glutamate [RHEA:14329]
  4-(phosphooxy)-L-threonine + 2-oxoglutarate = (R)-3-hydroxy-2-oxo-4-phosphooxybutanoate + L-glutamate [RHEA:16573]
Step 3 of 3: phosphoserine phosphatase (EC 3.1.3.3). Genes: serB (HJ588_17590, A0A849AKY8)
  O-phospho-D-serine + H2O = D-serine + phosphate [RHEA:24873]
  O-phospho-L-serine + H2O = L-serine + phosphate [RHEA:21208]

Pathway: L-serine biosynthesis (amino-acid biosynthesis) in Flexivirga aerilata.
